Organism: Desulfosporosinus acididurans. Proteins placed by automatic annotation (unreviewed entries).

Sub-pathway: malonyl-CoA from acetyl-CoA
Step 1 of 1: biotin carboxylase (EC 6.3.4.14). Genes: cfiB_1 (DEAC_c16600, A0A0J1INK5)
  N(6)-biotinyl-L-lysyl-[protein] + hydrogencarbonate + ATP = N(6)-carboxybiotinyl-L-lysyl-[protein] + ADP + phosphate + H(+) [RHEA:13501]
Step 1 of 1: acetyl-CoA carboxytransferase (EC 2.1.3.15). Genes: accD (DEAC_c13230, A0A0J1FTP4), accA (DEAC_c13240, A0A0J1FUI9)
  N(6)-carboxybiotinyl-L-lysyl-[protein] + acetyl-CoA = N(6)-biotinyl-L-lysyl-[protein] + malonyl-CoA [RHEA:54728]

Pathway: malonyl-CoA biosynthesis (lipid metabolism) in Desulfosporosinus acididurans.
